Pyridoxal phosphate biosynthesis in Roseibacterium elongatum DSM 19469 DFL-43

Genome GCF_000590925.1 (Alphaproteobacteria); 5 of 8 orthologous groups present.

- PdxB, 4-phosphoerythronate dehydrogenase (COG1052; EC 1.1.1.290): ROSELON_RS01785 (WP_025310741.1, 328 aa), ROSELON_RS09370 (WP_025312149.1, 316 aa)
- dxs, Deoxyxylulose-5-phosphate synthase (COG1154; EC 2.2.1.7): ROSELON_RS05115 (WP_025311355.1, 641 aa), ROSELON_RS05645 (WP_025311455.1, 639 aa)
- pdxA, 4-hydroxy-L-threonine phosphate dehydrogenase PdxA (COG1995; EC 1.1.1.262): ROSELON_RS14935 (WP_025313124.1, 330 aa)
- pdxJ, Pyridoxine 5'-phosphate synthase PdxJ (COG0854; EC 2.6.99.2): ROSELON_RS07040 (WP_025311715.1, 248 aa)
- pdxH, Pyridoxine/pyridoxamine 5'-phosphate oxidase (COG0259; EC 1.4.3.5): ROSELON_RS12500 (WP_025312702.1, 206 aa)
Not found in this genome: pdxK (COG2240), SNZ1 (COG0214), SNZ2 (COG0311)
